Lelliottia_amnigena_S20_bc20_testmultiplegenomes (TheMEMOLab/SalmonMicrobialGenomeAtlas_SMGA): Pantothenate and CoA biosynthesis
Organism: Lelliottia amnigena
13 reactions and 14 genes.
The model file names no subsystems; reactions are grouped by the subsystem or pathway that their identifiers have in BiGG, VMH, KEGG or MetaCyc, so a group may be only a fragment of its pathway.

reaction | equation | compartment | EC | gene rule | PMID
R_rxn01790: Pantoate NADP plus 2 oxidoreductase | NADP+ + pant_R <-> H+ + NADPH + 2-Dehydropantoate | cytosol | 1.1.1.169 | Lelliottia_amnigena_S20_bc20__testmultiplegenomes.RAST.CDS.566 or Lelliottia_amnigena_S20_bc20__testmultiplegenomes.RAST.CDS.243 or Lelliottia_amnigena_S20_bc20__testmultiplegenomes.RAST.CDS.244 | -
R_rxn00912: 5 10 Methylenetetrahydrofolate 3 methyl 2 oxobutanoate hydroxymethyltransferase | H2O + 3-Methyl-2-oxobutanoate + 5,10-Methylenetetrahydrofolate <-> 5,6,7,8-Tetrahydrofolate + 2-Dehydropantoate | cytosol | 2.1.2.11 | Lelliottia_amnigena_S20_bc20__testmultiplegenomes.RAST.CDS.5058 or Lelliottia_amnigena_S20_bc20__testmultiplegenomes.RAST.CDS.5057 | -
R_rxn02128: ATP pantothenate 4 phosphotransferase | ATP + Pantetheine -> H+ + ADP + Pantetheine 4'-phosphate | cytosol | 2.7.1.33, 2.7.1.34 | Lelliottia_amnigena_S20_bc20__testmultiplegenomes.RAST.CDS.4670 | -
R_rxn02175: ATP pantetheine 4 phosphate adenylyltransferase | ATP + Pantetheine 4'-phosphate -> Diphosphate + Dephospho-CoA | cytosol | 2.7.7.3 | Lelliottia_amnigena_S20_bc20__testmultiplegenomes.RAST.CDS.4482 | -
R_rxn00100: ATP dephospho CoA 3 phosphotransferase | ATP + Dephospho-CoA -> H+ + ADP + CoA | cytosol | 2.7.1.24 | Lelliottia_amnigena_S20_bc20__testmultiplegenomes.RAST.CDS.5139 | -
R_rxn02186: 2 3 Dihydroxy 3 methylbutanoate NADP plus oxidoreductase isomerizing | H+ + NADPH + alac_S <-> NADP+ + (R)-2,3-Dihydroxy-3-methylbutanoate | cytosol | 1.1.1.86 | Lelliottia_amnigena_S20_bc20__testmultiplegenomes.RAST.CDS.4077 | -
R_rxn00898: 2 3 Dihydroxy 3 methylbutanoate hydro lyase | (R)-2,3-Dihydroxy-3-methylbutanoate -> H2O + 3-Methyl-2-oxobutanoate | cytosol | 4.2.1.9 | Lelliottia_amnigena_S20_bc20__testmultiplegenomes.RAST.CDS.4082 | -
R_rxn12510: ATP pantothenate 4 phosphotransferase | ATP + pnto_R -> H+ + ADP + D-4'-Phosphopantothenate | cytosol | 2.7.1.33 | Lelliottia_amnigena_S20_bc20__testmultiplegenomes.RAST.CDS.4670 | -
R_rxn09177: 4 Phosphopantothenate L cysteine ligase | CTP + L-Cysteine + D-4'-Phosphopantothenate -> 2 H+ + Diphosphate + CMP + N-((R)-4-Phosphopantothenoyl)-L-cysteine | cytosol | 6.3.2.5 | Lelliottia_amnigena_S20_bc20__testmultiplegenomes.RAST.CDS.4475 or Lelliottia_amnigena_S20_bc20__testmultiplegenomes.RAST.CDS.4474 | -
R_rxn02341: N R 4 Phosphopantothenoyl L cysteine carboxy lyase | H+ + N-((R)-4-Phosphopantothenoyl)-L-cysteine -> CO2 + Pantetheine 4'-phosphate | cytosol | 4.1.1.36 | Lelliottia_amnigena_S20_bc20__testmultiplegenomes.RAST.CDS.4474 or Lelliottia_amnigena_S20_bc20__testmultiplegenomes.RAST.CDS.4475 | -
R_rxn12512: 4 Phosphopantothenate L cysteine ligase | ATP + L-Cysteine + D-4'-Phosphopantothenate -> 2 H+ + Diphosphate + AMP + N-((R)-4-Phosphopantothenoyl)-L-cysteine | cytosol | 6.3.2.5, 6.3.2.51 | Lelliottia_amnigena_S20_bc20__testmultiplegenomes.RAST.CDS.4475 or Lelliottia_amnigena_S20_bc20__testmultiplegenomes.RAST.CDS.4474 | -
R_rxn06022: Acyl carrier protein 4 pantetheine phosphohydrolase | H2O + ACP -> 2 H+ + Pantetheine 4'-phosphate + Apoprotein | cytosol | 3.1.4.14 | Lelliottia_amnigena_S20_bc20__testmultiplegenomes.RAST.CDS.293 or Lelliottia_amnigena_S20_bc20__testmultiplegenomes.RAST.CDS.292 | -
R_rxn06023: CoA apo acyl carrier protein pantetheinephosphotransferase | CoA + Apoprotein -> Adenosine 3',5'-bisphosphate + ACP | cytosol | 2.7.8.-, 2.7.8.7 | unknown gene | -

Genes: Lelliottia_amnigena_S20_bc20__testmultiplegenomes.RAST.CDS.5139, Lelliottia_amnigena_S20_bc20__testmultiplegenomes.RAST.CDS.4082, Lelliottia_amnigena_S20_bc20__testmultiplegenomes.RAST.CDS.5058, Lelliottia_amnigena_S20_bc20__testmultiplegenomes.RAST.CDS.5057, Lelliottia_amnigena_S20_bc20__testmultiplegenomes.RAST.CDS.566, Lelliottia_amnigena_S20_bc20__testmultiplegenomes.RAST.CDS.243, Lelliottia_amnigena_S20_bc20__testmultiplegenomes.RAST.CDS.244, Lelliottia_amnigena_S20_bc20__testmultiplegenomes.RAST.CDS.4670, Lelliottia_amnigena_S20_bc20__testmultiplegenomes.RAST.CDS.4482, Lelliottia_amnigena_S20_bc20__testmultiplegenomes.RAST.CDS.4077, Lelliottia_amnigena_S20_bc20__testmultiplegenomes.RAST.CDS.4474, Lelliottia_amnigena_S20_bc20__testmultiplegenomes.RAST.CDS.4475, Lelliottia_amnigena_S20_bc20__testmultiplegenomes.RAST.CDS.293, Lelliottia_amnigena_S20_bc20__testmultiplegenomes.RAST.CDS.292